A KEGG organism pathway
Organism: Myxococcus landrumensis (Prokaryotes > Bacteria > Myxococcota > Myxococcus)
Genes are placed on KEGG's reference pathway by orthology. The organism may not use every step.
Only part of this genome's gene assignments is listed here.

## Reactions
* Benzoyl phosphate => Benzoate. Benzoyl phosphate + H2O <=> Benzoate + Orthophosphate (R01421, EC 3.6.1.7). Catalysed by acylphosphatase: JY572_35860.

This pathway is Aminobenzoate degradation - Myxococcus landrumensis.
KEGG pathway mlan00627
Class: Metabolism > Xenobiotics biodegradation and metabolism
